Pathway: Alcoholism - Phyllostomus hastatus (greater spear-nosed bat)
KEGG pathway phas05034
Organism: Phyllostomus hastatus (greater spear-nosed bat) (Eukaryotes > Animals > Mammals > Chiroptera)
The steps and any description are KEGG's general ones. This genome's genes are matched to them by orthology.
Class: Human Diseases > Substance dependence

[Interactions and regulation (reference wiring, genes placed by orthology)]
* Ethanol inhibits GRIN1 group (GRIN1, GRIN2A, GRIN2B, GRIN2C, GRIN2D, GRIN3A, GRIN3B).
* HDAC2 group (HDAC2, HDAC1, HDAC3, HDAC5, HDAC4, HDAC6, HDAC7, HDAC8, HDAC9, HDAC10, HDAC11) binds the complex of 123804378 [H2A] group (123804378 [H2A], 123804379 [H2A], 123804459 [H2A], 123804506 [H2A], 123804507 [H2A], 123804550 [H2A], 123804553 [H2A], 123804795 [H2A], 123804796 [H2A], 123804797 [H2A], 123804798 [H2A], 123804799 [H2A], 123804933 [H2A], 123804952 [H2A], 123804953 [H2A], 123806052 [H2A], 123806815 [H2A], 123811563 [H2A], 123812886 [H2A], 123817572 [H2A], 123818840 [H2A], 123821018 [H2A], 123826559 [H2A], 123826644 [H2A], 123826645 [H2A], 123826648 [H2A], 123826649 [H2A], 123826654 [H2A]) + 123804381 [H2B] group (123804381 [H2B], 123804382 [H2B], 123804383 [H2B], 123804463 [H2B], 123804551 [H2B], 123804552 [H2B], 123804731 [H2B], 123804800 [H2B], 123804801 [H2B], 123804802 [H2B], 123804803 [H2B], 123804804 [H2B], 123804805 [H2B], 123817962 [H2B], 123824952 [H2B], 123826646 [H2B], 123826650 [H2B], 123826651 [H2B], 123826652 [H2B], 123826653 [H2B], 123826662 [H2B]).
* HAT1 binds the complex of 123804384 [H4] group (123804384 [H4], 123804756 [H4], 123804808 [H4], 123804809 [H4], 123804810 [H4], 123804811 [H4], 123804812 [H4], 123826656 [H4]) + 123804353 [H3] group (123804353 [H3], 123804377 [H3], 123804385 [H3], 123804386 [H3], 123804793 [H3], 123804794 [H3], 123804813 [H3], 123816874 [H3], 123826655 [H3], 123826658 [H3], 123827825 [H3], 123828119 [H3], 123832524 [H3], 123833495 [H3]).
* Dopamine activates DRD2 and DRD1.
* DRD2 activates GNAI3 group (GNAI3, GNAI1, GNAI2, GNAO1, GNB1, GNB2, GNB3, GNB4, GNB5, GNG2, GNG3, GNG4, GNG5, GNG7, GNG8, GNG10, GNG11, GNG12, GNG14, GNG13, GNGT1, GNGT2, 123821983 [GNG5], 123822119 [GNG5], 123825297 [GNG5], 123825413 [GNG5], 123826542 [GNG5], 123812121 [GNG10], 123821470 [GNG10]).
* GNAI3 group activates ADCY5.
* ADCY5 activates 3',5'-Cyclic AMP.
* 3',5'-Cyclic AMP activates PRKACB/PRKACA.
* PRKACB/PRKACA activates CREB1 group (CREB1, ATF2, ATF4, CREB3L4, CREB3L1, CREB3L3, CREB3, CREB3L2, CREB5, ATF6B) by phosphorylation.
* CREB1 group induces expression of CRH, NPY and BDNF.
* BDNF activates NTRK2.
* DRD1 activates GNAS/123815116 [GNAS].
* GNAS/123815116 [GNAS] activates ADCY5.
* Ethanol inhibits SLC29A3/SLC29A1/SLC29A2.
* Adenosine activates ADORA2A/ADORA2B.
* ADORA2A/ADORA2B activates GNAS/123815116 [GNAS].
* SOS2/SOS1 activates HRAS/KRAS/NRAS.
* HRAS/KRAS/NRAS activates ARAF/BRAF/RAF1.
* ARAF/BRAF/RAF1 activates MAP2K1 by phosphorylation.
* MAP2K1 activates MAPK1/MAPK3 by phosphorylation.
* MAPK1/MAPK3 indirectly induces expression of PDYN.
* CALM1 group (CALM1, CALML4, CALM2, CALM3, CALML3, CALML6, 123821009 [CALM], 123831240 [CALM]) activates CAMKK1/CAMKK2 and HRAS/KRAS/NRAS.
* MAPK1/MAPK3 indirectly activates CREB1 group.
* CREB1 group induces expression of FOSB.
* CAMKK1/CAMKK2 activates CAMK4.
* CAMK4 activates CREB1 group by phosphorylation.
* PKIA inhibits PRKACB/PRKACA.
* PRKACB/PRKACA activates PPP1R1B and GRIN1 group by phosphorylation.
* PPP1R1B inhibits PPP1CC/PPP1CB/PPP1CA.
* PPP1CC/PPP1CB/PPP1CA inhibits GRIN1 group by dephosphorylation.

[Genes]
* MAOA (123832721): amine oxidase [flavin-containing] A [K00274; EC 1.4.3.4]
* MAOB (123832792): amine oxidase [flavin-containing] B isoform X1 [K00274; EC 1.4.3.4]
* TH (123807340): tyrosine 3-monooxygenase [K00501; EC 1.14.16.2]
* CAMKK1 (123809350): calcium/calmodulin-dependent protein kinase kinase 1 [K00908; EC 2.7.11.17]
* DDC (123811610): aromatic-L-amino-acid decarboxylase [K01593; EC 4.1.1.28, 4.1.1.105]
* CALM1 (123808002): calmodulin-1 [K02183]
* CALML4 (123808036): calmodulin-like protein 4 isoform X1 [K02183]
* CALM2 (123811737): calmodulin-2 [K02183]
* 123821009: calmodulin-1-like [K02183]
* CALM3 (123823025): calmodulin-3 [K02183]
* CALML3 (123831226): calmodulin-like protein 3 [K02183]
* 123831240: calmodulin-like [K02183]
* CALML6 (123831845): calmodulin-like protein 6 isoform X1 [K02183]
* HRAS (123807317): GTPase HRas isoform X1 [K02833]
* SOS2 (123807983): son of sevenless homolog 2 isoform X1 [K03099]
* SOS1 (123811120): son of sevenless homolog 1 isoform X1 [K03099]
* DRD1 (123806765): D(1A) dopamine receptor [K04144]
* DRD2 (123819804): D(2) dopamine receptor isoform X1 [K04145]
* ADORA2A (123806670): adenosine receptor A2a [K04266]
* ADORA2B (123809296): adenosine receptor A2b [K04267]
* PRKACB (123816440): cAMP-dependent protein kinase catalytic subunit beta isoform X1 [K04345; EC 2.7.11.11]
* PRKACA (123828245): cAMP-dependent protein kinase catalytic subunit alpha [K04345; EC 2.7.11.11]
* GNG12 (123816445): guanine nucleotide-binding protein G(I)/G(S)/G(O) subunit gamma-12 [K04347]
* GNG14 (123828441): putative guanine nucleotide-binding protein G(I)/G(S)/G(O) subunit gamma-14 [K04347]
* BDNF (123810054): brain-derived neurotrophic factor isoform X1 [K04355]
* NTRK2 (123820257): BDNF/NT-3 growth factors receptor isoform X1 [K04360; EC 2.7.10.1]
* GRB2 (123817350): growth factor receptor-bound protein 2 [K04364]
* BRAF (123829653): serine/threonine-protein kinase B-raf isoform X1 [K04365; EC 2.7.11.1]
* RAF1 (123814364): RAF proto-oncogene serine/threonine-protein kinase isoform X1 [K04366; EC 2.7.11.1]
* MAP2K1 (123808110): dual specificity mitogen-activated protein kinase kinase 1 isoform X1 [K04368; EC 2.7.12.2]
* MAPK1 (123806569): mitogen-activated protein kinase 1 [K04371; EC 2.7.11.24]
* MAPK3 (123825523): mitogen-activated protein kinase 3 [K04371; EC 2.7.11.24]
* ATF4 (123816126): cyclic AMP-dependent transcription factor ATF-4 [K04374]
* ATF2 (123808666): cyclic AMP-dependent transcription factor ATF-2 isoform X1 [K04450]
* GNAO1 (123805731): guanine nucleotide-binding protein G(o) subunit alpha isoform X1 [K04534]
* GNB1 (123832310): guanine nucleotide-binding protein G(I)/G(S)/G(T) subunit beta-1 [K04536]
* GNB2 (123806391): guanine nucleotide-binding protein G(I)/G(S)/G(T) subunit beta-2 [K04537]
* GNB4 (123827153): guanine nucleotide-binding protein subunit beta-4 [K04538]
* GNB5 (123808220): guanine nucleotide-binding protein subunit beta-5 isoform X1 [K04539]
* GNG3 (123829444): guanine nucleotide-binding protein G(I)/G(S)/G(O) subunit gamma-3 [K04540]
* GNG4 (123804859): guanine nucleotide-binding protein G(I)/G(S)/G(O) subunit gamma-4 [K04541]
* GNG5 (123816473): guanine nucleotide-binding protein G(I)/G(S)/G(O) subunit gamma-5 [K04542]
* 123821983: guanine nucleotide-binding protein G(I)/G(S)/G(O) subunit gamma-5 [K04542]
* 123822119: guanine nucleotide-binding protein G(I)/G(S)/G(O) subunit gamma-5 [K04542]
* 123825297: guanine nucleotide-binding protein G(I)/G(S)/G(O) subunit gamma-5 [K04542]
* 123825413: guanine nucleotide-binding protein G(I)/G(S)/G(O) subunit gamma-5 [K04542]
* 123826542: guanine nucleotide-binding protein G(I)/G(S)/G(O) subunit gamma-5 [K04542]
* GNG7 (123813731): guanine nucleotide-binding protein G(I)/G(S)/G(O) subunit gamma-7 [K04543]
* GNG8 (123823052): guanine nucleotide-binding protein G(I)/G(S)/G(O) subunit gamma-8 [K04544]
* 123812121: guanine nucleotide-binding protein G(I)/G(S)/G(O) subunit gamma-10 [K04545]
* GNG10 (123819929): guanine nucleotide-binding protein G(I)/G(S)/G(O) subunit gamma-10 [K04545]
* 123821470: guanine nucleotide-binding protein G(I)/G(S)/G(O) subunit gamma-10 [K04545]
* GNG11 (123811727): guanine nucleotide-binding protein G(I)/G(S)/G(O) subunit gamma-11 [K04546]
* GNG13 (123825394): guanine nucleotide-binding protein G(I)/G(S)/G(O) subunit gamma-13 isoform X1 [K04547]
* GNGT1 (123811087): guanine nucleotide-binding protein G(T) subunit gamma-T1 [K04548]
* GNGT2 (123817087): guanine nucleotide-binding protein G(I)/G(S)/G(O) subunit gamma-T2 [K04549]
* GNAI3 (123804401): guanine nucleotide-binding protein G(i) subunit alpha-3 [K04630]
* GNAI1 (123811789): guanine nucleotide-binding protein G(i) subunit alpha-1 [K04630]
* GNAI2 (123830671): guanine nucleotide-binding protein G(i) subunit alpha-2 [K04630]
* 123815116: guanine nucleotide-binding protein G(s) subunit alpha [K04632]
* GNAS (123815292): guanine nucleotide-binding protein G(s) subunit alpha isoforms XLas isoform X1 [K04632]
* SLC6A3 (123824758): sodium-dependent dopamine transporter [K05036]
* GRIN1 (123823352): glutamate receptor ionotropic, NMDA 1 isoform X1 [K05208]
* GRIN2A (123815475): glutamate receptor ionotropic, NMDA 2A [K05209]
* GRIN2B (123813112): glutamate receptor ionotropic, NMDA 2B [K05210]
* GRIN2C (123817411): glutamate receptor ionotropic, NMDA 2C isoform X1 [K05211]
* GRIN2D (123830290): glutamate receptor ionotropic, NMDA 2D [K05212]
* GRIN3A (123820197): glutamate receptor ionotropic, NMDA 3A isoform X1 [K05213]
* GRIN3B (123813918): glutamate receptor ionotropic, NMDA 3B [K05214]
* NPY (123811891): pro-neuropeptide Y [K05232]
* CRH (123833057): corticoliberin isoform X1 [K05256]
* CAMK4 (123818083): calcium/calmodulin-dependent protein kinase type IV [K05869; EC 2.7.11.17]
* CREB1 (123828120): cyclic AMP-responsive element-binding protein 1 isoform X1 [K05870]
* HDAC2 (123821996): histone deacetylase 2 [K06067; EC 3.5.1.98]
* HDAC1 (123831782): histone deacetylase 1 isoform X1 [K06067; EC 3.5.1.98]
* PPP1CC (123821109): serine/threonine-protein phosphatase PP1-gamma catalytic subunit [K06269; EC 3.1.3.16]
* PPP1CB (123822478): serine/threonine-protein phosphatase PP1-beta catalytic subunit [K06269; EC 3.1.3.16]
* PPP1CA (123829523): serine/threonine-protein phosphatase PP1-alpha catalytic subunit [K06269; EC 3.1.3.16]
* SHC1 (123804815): SHC-transforming protein 1 isoform X1 [K06279]
* CAMKK2 (123820940): calcium/calmodulin-dependent protein kinase kinase 2 isoform X1 [K07359; EC 2.7.11.17]
* GNB3 (123810635): guanine nucleotide-binding protein G(I)/G(S)/G(T) subunit beta-3 [K07825]
* GNG2 (123808681): guanine nucleotide-binding protein G(I)/G(S)/G(O) subunit gamma-2 [K07826]
* KRAS (123812406): GTPase KRas isoform X1 [K07827]
* NRAS (123804414): GTPase NRas [K07828]
* ADCY5 (123826843): adenylate cyclase type 5 isoform X1 [K08045; EC 4.6.1.1]
* SLC18A1 (123828380): chromaffin granule amine transporter [K08155]
* SLC18A2 (123828675): synaptic vesicular amine transporter [K08155]
* ARAF (123832643): serine/threonine-protein kinase A-Raf isoform X1 [K08845; EC 2.7.11.1]
* FOSB (123822975): protein fosB [K09029]
* CREB5 (123811809): cyclic AMP-responsive element-binding protein 5 isoform X1 [K09047]
* CREB3L4 (123804840): cyclic AMP-responsive element-binding protein 3-like protein 4 [K09048]
* CREB3L1 (123810038): cyclic AMP-responsive element-binding protein 3-like protein 1 isoform X1 [K09048]
* CREB3L3 (123813639): cyclic AMP-responsive element-binding protein 3-like protein 3 isoform X1 [K09048]
* CREB3 (123819667): cyclic AMP-responsive element-binding protein 3 isoform X1 [K09048]
* CREB3L2 (123829665): cyclic AMP-responsive element-binding protein 3-like protein 2 isoform X1 [K09048]
* ATF6B (123810486): cyclic AMP-dependent transcription factor ATF-6 beta isoform X1 [K09049]
* 123804378: histone H2A type 2-A [K11251]
* 123804379: LOW QUALITY PROTEIN: histone H2A type 2-A-like [K11251]
* 123804459: histone H2A type 1 [K11251]
* 123804506: histone H2A type 2-B [K11251]
* 123804507: histone H2A type 2-C [K11251]
* 123804550: histone H2A type 1 [K11251]
* 123804553: histone H2A type 1-A-like [K11251]
* 123804795: histone H2A type 1-H-like [K11251]
* 123804796: histone H2A type 1 [K11251]
* 123804797: histone H2A type 1 [K11251]
* 123804798: histone H2A type 1 [K11251]
* 123804799: histone H2A type 1 [K11251]
* 123804933: histone H2A-Bbd type 2/3-like [K11251]
* 123804952: histone H2A-Bbd type 2/3-like [K11251]
* 123804953: histone H2A-Bbd type 2/3-like [K11251]
* 123806052: core histone macro-H2A.1 isoform X1 [K11251]
* 123806815: histone H2A.Z [K11251]
* 123811563: histone H2A.V [K11251]
* 123812886: histone H2A.J [K11251]
* 123817572: histone H2A.V-like [K11251]
* 123818840: histone H2AX [K11251]
* 123821018: core histone macro-H2A.2 [K11251]
* 123826559: histone H2A type 3 [K11251]
* 123826644: histone H2A type 1 [K11251]
* 123826645: histone H2A type 1 [K11251]
* 123826648: histone H2A type 1-H [K11251]
* 123826649: histone H2A type 1-J [K11251]
* 123826654: LOW QUALITY PROTEIN: histone H2A-like [K11251]
* 123804381: histone H2B type 2-F [K11252]
* 123804382: histone H2B type 2-E [K11252]
* 123804383: histone H2B type 2-E [K11252]
* 123804463: histone H2B type 1-C/E/F/G/I [K11252]
* 123804551: histone H2B type 1-A [K11252]
* 123804552: histone H2B type 1-A-like [K11252]
* 123804731: histone H2B type 2-E [K11252]
* 123804800: histone H2B type 1-C/E/F/G/I [K11252]
* 123804801: histone H2B type 1-C/E/F/G/I [K11252]
* 123804802: histone H2B type 1-M [K11252]
* 123804803: histone H2B type 1-C/E/F/G/I [K11252]
* 123804804: histone H2B type 1-B-like [K11252]
* 123804805: histone H2B type 1-C/E/F/G/I [K11252]
* 123817962: histone H2B type 2-E1 [K11252]
* 123824952: histone H2B subacrosomal variant-like [K11252]
* 123826646: histone H2B type 1-K-like [K11252]
* 123826650: histone H2B type 1-K [K11252]
* 123826651: histone H2B type 1-K-like [K11252]
* 123826652: histone H2B type 1-K-like [K11252]
* 123826653: histone H2B type 1-C/E/F/G/I [K11252]
* 123826662: histone H2B type 1-C/E/F/G/I-like [K11252]
* 123804353: histone H3.1 [K11253]
* 123804377: histone H3 [K11253]
* 123804385: histone H3-like [K11253]
* 123804386: histone H3-like [K11253]
* 123804793: histone H3.1 [K11253]
* 123804794: histone H3.1 [K11253]
* 123804813: histone H3.1-like [K11253]
* 123816874: histone H3.3A [K11253]
* 123826655: histone H3.1 [K11253]
* 123826658: uncharacterized protein LOC123826658 [K11253]
* 123827825: histone H3.3A-like [K11253]
* 123828119: histone H3.3A-like [K11253]
* 123832524: histone H3.3A [K11253]
* 123833495: histone H3.v1-like [K11253]
* 123804384: histone H4 [K11254]
* 123804756: histone H4 [K11254]
* 123804808: histone H4 [K11254]
* 123804809: histone H4 [K11254]
* 123804810: histone H4 [K11254]
* 123804811: histone H4 isoform X1 [K11254]
* 123804812: histone H4 [K11254]
* 123826656: histone H4 [K11254]
* HAT1 (123821944): histone acetyltransferase type B catalytic subunit isoform X1 [K11303; EC 2.3.1.48]
* HDAC3 (123811396): histone deacetylase 3 [K11404; EC 3.5.1.98]
* HDAC8 (123819102): histone deacetylase 8 isoform X1 [K11405; EC 3.5.1.98]
* HDAC5 (123817020): histone deacetylase 5 isoform X1 [K11406; EC 3.5.1.98]
* HDAC4 (123823157): histone deacetylase 4 isoform X1 [K11406; EC 3.5.1.98]
* HDAC6 (123832758): histone deacetylase 6 isoform X1 [K11407; EC 3.5.1.98]
* HDAC7 (123812379): histone deacetylase 7 isoform X1 [K11408; EC 3.5.1.98]
* HDAC9 (123811461): histone deacetylase 9 [K11409; EC 3.5.1.98]
* HDAC11 (123827006): histone deacetylase 11 isoform X1 [K11418; EC 3.5.1.98]
* SLC29A3 (123820853): equilibrative nucleoside transporter 3 [K15014]
* SLC29A1 (123822254): equilibrative nucleoside transporter 1 isoform X1 [K15014]
* SLC29A2 (123829487): equilibrative nucleoside transporter 2 [K15014]
* PPP1R1B (123817715): protein phosphatase 1 regulatory subunit 1B isoform X1 [K15494]
* PDYN (123815145): proenkephalin-B isoform X1 [K15840]
* PKIA (123825837): cAMP-dependent protein kinase inhibitor alpha [K15985]
* SHC2 (123813838): SHC-transforming protein 2 [K17447]
* SHC3 (123815569): SHC-transforming protein 3 isoform X1 [K17448]
* SHC4 (123808639): SHC-transforming protein 4 [K17449]
* HDAC10 (123816249): polyamine deacetylase HDAC10 isoform X1 [K18671; EC 3.5.1.98]
